A KEGG organism pathway
Organism: Arthrobacter zhaoxinii (Prokaryotes > Bacteria > Actinomycetota > Arthrobacter)
Projected from a reference pathway through KEGG orthologs, so not all of it need apply to this organism.

[Reactions]
- Benzyl alcohol => Benzaldehyde. Benzyl alcohol + NAD+ <=> Benzaldehyde + NADH + H+ (R01763, EC 1.1.1.90). Catalysed by aryl-alcohol dehydrogenase: N2K95_00930.
- 3-Cresol => 2,3-Dihydroxytoluene. 3-Cresol + Oxygen + NADPH + H+ <=> 2,3-Dihydroxytoluene + NADP+ + H2O (R03566, EC 1.14.13.7). Catalysed by phenol 2-monooxygenase (NADPH): N2K95_15110.
- 4-Hydroxybenzaldehyde => 4-Hydroxybenzoate. 4-Hydroxybenzaldehyde + NADP+ + H2O <=> 4-Hydroxybenzoate + NADPH + H+ (R01294, EC 1.2.1.96). Catalysed by 4-hydroxybenzaldehyde dehydrogenase (NADP+): N2K95_02105.
- 4-Hydroxy-3-methylbenzaldehyde => 4-Hydroxy-3-methylbenzoate. 4-Hydroxy-3-methylbenzaldehyde + NADP+ + H2O <=> 4-Hydroxy-3-methylbenzoate + NADPH + H+ (R11195, EC 1.2.1.96). Catalysed by 4-hydroxybenzaldehyde dehydrogenase (NADP+): N2K95_02105.

Name of this pathway: Toluene degradation - Arthrobacter zhaoxinii
KEGG pathway azx00623
Class: Metabolism > Xenobiotics biodegradation and metabolism
